One subsystem of AGORA2 Paraclostridium bifermentans MHMC 14, a genome-scale metabolic model of Paraclostridium bifermentans MHMC 14, version 2.01: 6 reactions and 2 genes.
Reactions are grouped by the subsystem they have in other AGORA2 strains.

- L-arabinitol + NADP+ <=> L-arabinose + H+ + NADPH in the cytoplasm. L-arabinitol:NADP oxidoreductase (EC 1.1.1.21), encoded by Paraclostridium_bifermentans_MHMC_14__.RAST.CDS.3139.
- L-arabinose <=> L-Ribulose in the cytoplasm. L-arabinose isomerase (EC 5.3.1.4), no gene assigned.
- H+ + (R)-lactaldehyde + NADPH <=> (R)-propane-1,2-diol + NADP+ in the cytoplasm. Lacaldehyde reductase (R-propane-1,2-diol forming), NADPH (EC 1.1.1.21), encoded by Paraclostridium_bifermentans_MHMC_14__.RAST.CDS.1584.
- L-Ribulose 5-phosphate <=> D-xylulose 5-phosphate(2-) in the cytoplasm. L-ribulose-phosphate 4-epimerase (EC 5.1.3.4), no gene assigned.
- H2O + 2 NAD+ + UDPglucose <=> 3 H+ + 2 NADH + UDP-D-glucuronate in the cytoplasm. UDPglucoseNAD+ oxidoreductase (EC 1.1.1.22), no gene assigned.
- aldehydo-D-xylose <=> D-xylulose in the cytoplasm. xylose isomerase (EC 5.3.1.5), no gene assigned.

Subsystem: Pentose and glucuronate interconversions